ABC transporters - Flagellimonas rhodophyticola
KEGG pathway frh02010
Organism: Flagellimonas rhodophyticola (Prokaryotes > Bacteria > Bacteroidota > Flagellimonas)
Genes are placed on KEGG's reference pathway by orthology. The organism may not use every step.
Only part of this genome's gene assignments is listed here.
Class: Environmental Information Processing > Membrane transport

The ATP-binding cassette (ABC) transporters form one of the largest known protein families, and are widespread in bacteria, archaea, and eukaryotes. They couple ATP hydrolysis to active transport of a wide variety of substrates such as ions, sugars, lipids, sterols, peptides, proteins, and drugs. The structure of a prokaryotic ABC transporter usually consists of three components; typically two integral membrane proteins each having six transmembrane segments, two peripheral proteins that bind and hydrolyze ATP, and a periplasmic (or lipoprotein) substrate-binding protein. Many of the genes for the three components form operons as in fact observed in many bacterial and archaeal genomes. On the other hand, in a typical eukaryotic ABC transporter, the membrane spanning protein and the ATP-binding protein are fused, forming a multi-domain protein with the membrane-spanning domain (MSD) and the nucleotide-binding domain (NBD).

## Interactions and regulation (reference wiring, genes placed by orthology)
- Lipopolysaccharide is linked to lptB (relation type not given).

## Genes
- lptB (ACOKFG_14315): lipopolysaccharide export system ATP-binding protein [K06861; EC 7.5.2.5]
